A KEGG organism pathway
Organism: Alicyclobacillus acidocaldarius subsp. acidocaldarius DSM 446 (Prokaryotes > Bacteria > Bacilli > Alicyclobacillus)
Genes are placed on KEGG's reference pathway by orthology. The organism may not use every step.

Reactions:
  L-Ribulose 5-phosphate <=> D-Xylulose 5-phosphate (R05850, EC 5.1.3.4). Catalysed by L-ribulose-5-phosphate 4-epimerase: Aaci_2898.
  D-Glucuronolactone <=> D-Glucarate. D-Glucuronolactone + NAD+ + 2 H2O <=> D-Glucarate + NADH + H+ (R02957, EC 1.2.1.3). Catalysed by aldehyde dehydrogenase (NAD+): Aaci_0152, Aaci_0749, Aaci_1057, Aaci_2504.
  2,5-Dioxopentanoate <=> 2-Oxoglutarate. 2,5-Dioxopentanoate + NADP+ + H2O <=> 2-Oxoglutarate + NADPH + H+ (R00264, EC 1.2.1.3). Catalysed by aldehyde dehydrogenase (NAD+): Aaci_0152, Aaci_0749, Aaci_1057, Aaci_2504.

This pathway is Ascorbate and aldarate metabolism - Alicyclobacillus acidocaldarius subsp. acidocaldarius DSM 446.
KEGG pathway aac00053
Class: Metabolism > Carbohydrate metabolism
